Organism: Eucalyptus grandis
Source: MapMan bin assignment (PLAZA 5.0)

Genes assigned to this bin (1):
- LOC104426281 (RNA-dependent RNA polymerase 2)

MapMan bin: Chromatin organisation > DNA methylation > RNA-directed DNA methylation (RdDM) pathway > ssRNA polymerase (RDR2)
Identifier: 12.5.1.9
Parent bin: Chromatin organisation > DNA methylation > RNA-directed DNA methylation (RdDM) pathway
